MapMan bin: Cell division > DNA replication > organelle machinery > DNA recombination > recombination mediator (Whirly)
Species: Zea mays
Database: MapMan bin assignment (MapMan store resource 537)
Identifier: 13.1.6.7.1
Parent bin: Cell division > DNA replication > organelle machinery > DNA recombination

Genes assigned to this bin (2):
- LOC100286229 (uncharacterized LOC100286229)
- WHY1 (Single-stranded DNA-binding protein WHY1, chloroplastic)
